Anaplerotic Reactions in Thermomonospora chromogena DSM 43794
Subsystem of EMBL GEMs Thermomonospora chromogena DSM 43794, a genome-scale metabolic model of Thermomonospora chromogena DSM 43794. It holds 8 reactions and 9 genes.
The model file names no subsystems; reactions are grouped by the subsystem or pathway that their identifiers have in BiGG, VMH, KEGG or MetaCyc, so a group may be only a fragment of its pathway.

- Isocitrate => Glyoxylate + Succinate in the cytosol. Isocitrate lyase (EC 4.1.3.1), encoded by WP_093264229.1.
- Acetyl-CoA + Glyoxylate + H2O => CoA + H+ + L-Malate in the cytosol. Malate synthase (EC 2.3.3.9), encoded by WP_093259651.1.
- L-Malate + NAD+ => CO2 + NADH + Pyruvate in the cytosol. Malic enzyme (NAD) (EC 1.1.1.39), encoded by WP_093257507.1.
- L-Malate + NADP+ => CO2 + NADPH + Pyruvate in the cytosol. Malic enzyme (NADP) (EC 1.1.1.40), encoded by WP_093257507.1 or WP_093259408.1.
- H2O + Diphosphate => H+ + 2 Phosphate in the cytosol. Inorganic diphosphatase (EC 3.6.1.1), encoded by WP_093257869.1 or WP_093257872.1 or WP_093263433.1.
- H2O + Inorganic triphosphate => H+ + Phosphate + Diphosphate in the cytosol. Inorganic triphosphatase (EC 3.6.1.25), encoded by WP_093257869.1.
- CO2 + H2O + Phosphoenolpyruvate => H+ + Oxaloacetate + Phosphate in the cytosol. Phosphoenolpyruvate carboxylase (EC 4.1.1.31), encoded by WP_093259154.1.
- ATP + Oxaloacetate => ADP + CO2 + Phosphoenolpyruvate in the cytosol. Phosphoenolpyruvate carboxykinase (EC 4.1.1.49), encoded by WP_093257822.1.

Genes: WP_093264229.1, WP_093259651.1, WP_093257507.1, WP_093259408.1, WP_093257869.1, WP_093257872.1, WP_093263433.1, WP_093259154.1, WP_093257822.1